Pathway: C5-Branched dibasic acid metabolism - Streptomyces thermocarboxydus K155
KEGG pathway sthc00660
Organism: Streptomyces thermocarboxydus K155
Derived from the reference map by orthology, which does not show that the pathway is active here.
Only part of this genome's gene assignments is listed here.
Class: Metabolism > Carbohydrate metabolism

## Reactions
Pyruvate => (S)-2-Acetolactate. (S)-2-Acetolactate + CO2 <=> 2 Pyruvate (R00226, EC 2.2.1.6). Catalysed by acetolactate synthase I/III small subunit: ilvN (AY578_23315).
Itaconate <=> Itaconyl-CoA. ATP + Itaconate + CoA <=> ADP + Orthophosphate + Itaconyl-CoA (R02404, EC 6.2.1.5). Catalysed by succinyl-CoA synthetase alpha subunit: sucD (AY578_20175), sucD (AY578_27820); succinyl-CoA synthetase beta subunit: sucC (AY578_20170), sucC (AY578_27815).
